Organism: Elysia chlorotica. Proteins placed by automatic annotation (unreviewed entries).

Member: tRNA (guanine(46)-N(7))-methyltransferase (EC 2.1.1.33). Genes: EGW08_010259 (A0A3S1A3P4)
  guanosine(46) in tRNA + S-adenosyl-L-methionine = N(7)-methylguanosine(46) in tRNA + S-adenosyl-L-homocysteine [RHEA:42708]
Other members. Genes: EGW08_010407 (A0A433TJY2)

Pathway: N(7)-methylguanine-tRNA biosynthesis (trna modification) in Elysia chlorotica.
